# Phytohormone action > brassinosteroid > perception and signal transduction > receptor complex > co-receptor protein kinase (BAK/SERK)

Organism: Physcomitrium patens
Source: MapMan bin assignment (PLAZA 5.0)

Genes assigned to this bin (4):
LOC112278174, LOC112280019, LOC112285799, LOC112289240

Identifier: 11.3.2.1.2
Parent bin: Phytohormone action > brassinosteroid > perception and signal transduction > receptor complex
